Phenylpropanoid biosynthesis - Oryza glaberrima (African rice)
KEGG pathway ogl00940
Organism: Oryza glaberrima (African rice) (Eukaryotes > Plants > Monocots > Grass family)
Projected from a reference pathway through KEGG orthologs, so not all of it need apply to this organism.
Class: Metabolism > Biosynthesis of other secondary metabolites

[Monolignol biosynthesis, phenylalanine/tyrosine => monolignol (module M00039, complete in this genome)]
1. L-Phenylalanine => trans-Cinnamate. L-Phenylalanine <=> trans-Cinnamate + Ammonia (R00697, EC 4.3.1.24, 4.3.1.25). Catalysed by phenylalanine ammonia-lyase: 127754932, 127756722, 127761514, 127763090, 127764562, 127772145, 127774730; phenylalanine/tyrosine ammonia-lyase: 127764519.
2. trans-Cinnamate => 4-Coumarate. trans-Cinnamate + [Reduced NADPH---hemoprotein reductase] + Oxygen <=> 4-Coumarate + [Oxidized NADPH---hemoprotein reductase] + H2O (R02253, EC 1.14.14.91). Catalysed by trans-cinnamate 4-monooxygenase: 127759864, 127763525, 127763584, 127773908.
3. New starting compound: L-Tyrosine => 4-Coumarate. L-Tyrosine <=> 4-Coumarate + Ammonia (R00737, EC 4.3.1.25). Catalysed by phenylalanine/tyrosine ammonia-lyase: 127764519.
4. 4-Coumarate => p-Coumaroyl-CoA. ATP + 4-Coumarate + CoA <=> AMP + Diphosphate + p-Coumaroyl-CoA (R01616, EC 6.2.1.12). Catalysed by 4-coumarate--CoA ligase: 127760736, 127762258, 127762635, 127768243, 127768603, 127771519, 127776248, 127780812, 127781234, 127781675, 127782312, 127786133.
5. p-Coumaroyl-CoA => 4-Hydroxycinnamyl aldehyde. 4-Hydroxycinnamyl aldehyde + CoA + NADP+ <=> p-Coumaroyl-CoA + NADPH + H+ (R01615, EC 1.2.1.44). Catalysed by cinnamoyl-CoA reductase: 127762802, 127763713, 127763785, 127763790, 127763803, 127763845, 127772618, 127781549, 127781706, 127783572, 127783999, 127784099, 127784856.
6. 4-Hydroxycinnamyl aldehyde => 4-Coumaryl alcohol. 4-Hydroxycinnamyl aldehyde + NADPH + H+ <=> 4-Coumaryl alcohol + NADP+ (R07437, EC 1.1.1.195). Catalysed by cinnamyl-alcohol dehydrogenase: 127753513, 127763653, 127766134, 127769286, 127769622, 127781575, 127784737, 127784738, 127784893, 127784923, 127785670.
7. From the product of step 4: p-Coumaroyl-CoA => 4-Coumaroylshikimate. p-Coumaroyl-CoA + Shikimate <=> CoA + 4-Coumaroylshikimate (R02416, EC 2.3.1.133). Catalysed by shikimate O-hydroxycinnamoyltransferase: 127777467, 127782828, 127784534.
8. 4-Coumaroylshikimate => 5-O-Caffeoylshikimic acid. 4-Coumaroylshikimate + [Reduced NADPH---hemoprotein reductase] + Oxygen <=> 5-O-Caffeoylshikimic acid + [Oxidized NADPH---hemoprotein reductase] + H2O (R06582, EC 1.14.14.96). Catalysed by 5-O-(4-coumaroyl)-D-quinate 3'-monooxygenase: 127752952, 127773835.
9. 5-O-Caffeoylshikimic acid => Caffeoyl-CoA. 5-O-Caffeoylshikimic acid + CoA <=> Caffeoyl-CoA + Shikimate (R07433, EC 2.3.1.133). Catalysed by shikimate O-hydroxycinnamoyltransferase: 127777467, 127782828, 127784534.
10. Caffeoyl-CoA => Feruloyl-CoA. S-Adenosyl-L-methionine + Caffeoyl-CoA <=> S-Adenosyl-L-homocysteine + Feruloyl-CoA (R01942, EC 2.1.1.104). Catalysed by caffeoyl-CoA O-methyltransferase: 127776329, 127784829.
11. Feruloyl-CoA => Coniferyl aldehyde. Coniferyl aldehyde + CoA + NADP+ <=> Feruloyl-CoA + NADPH + H+ (R02193, EC 1.2.1.44). Catalysed by cinnamoyl-CoA reductase: 127762802, 127763713, 127763785, 127763790, 127763803, 127763845, 127772618, 127781549, 127781706, 127783572, 127783999, 127784099, 127784856.
12. Coniferyl aldehyde => Coniferyl alcohol. Coniferyl alcohol + NADP+ <=> Coniferyl aldehyde + NADPH + H+ (R02593, EC 1.1.1.195). Catalysed by cinnamyl-alcohol dehydrogenase: 127753513, 127763653, 127766134, 127769286, 127769622, 127781575, 127784737, 127784738, 127784893, 127784923, 127785670.
13. From the product of step 11: Coniferyl aldehyde => 5-Hydroxyconiferaldehyde. Coniferyl aldehyde + NADPH + H+ + Oxygen <=> 5-Hydroxyconiferaldehyde + NADP+ + H2O (R06572, EC 1.14.13.-). Catalysed by ferulate-5-hydroxylase: 127767641, 127785781.
14. 5-Hydroxyconiferaldehyde => Sinapoyl aldehyde. 5-Hydroxyconiferaldehyde + S-Adenosyl-L-methionine <=> Sinapoyl aldehyde + S-Adenosyl-L-homocysteine (R06576, EC 2.1.1.68). Catalysed by caffeic acid 3-O-methyltransferase / acetylserotonin O-methyltransferase / flavone 3'-O-methyltransferase: 127782194.
15. Sinapoyl aldehyde => Sinapyl alcohol. Sinapyl alcohol + NADP+ <=> Sinapoyl aldehyde + NADPH + H+ (R03918, EC 1.1.1.195). Catalysed by cinnamyl-alcohol dehydrogenase: 127753513, 127763653, 127766134, 127769286, 127769622, 127781575, 127784737, 127784738, 127784893, 127784923, 127785670.

[Further reactions]
* trans-Cinnamate => Cinnamoyl-CoA. ATP + trans-Cinnamate + CoA <=> AMP + Diphosphate + Cinnamoyl-CoA (R02255, EC 6.2.1.12). Catalysed by 4-coumarate--CoA ligase: 127760736, 127762258, 127762635, 127768243, 127768603, 127771519, 127776248, 127780812, 127781234, 127781675, 127782312, 127786133.
* Cinnamoyl-CoA => Cinnamaldehyde. Cinnamaldehyde + CoA + NADP+ <=> Cinnamoyl-CoA + NADPH + H+ (R02506, EC 1.2.1.44). Catalysed by cinnamoyl-CoA reductase: 127762802, 127763713, 127763785, 127763790, 127763803, 127763845, 127772618, 127781549, 127781706, 127783572, 127783999, 127784099, 127784856.
* Cinnamoyl-CoA => p-Coumaroyl-CoA. Cinnamoyl-CoA + [Reduced NADPH---hemoprotein reductase] + Oxygen <=> p-Coumaroyl-CoA + [Oxidized NADPH---hemoprotein reductase] + H2O (R08815, EC 1.14.14.91). Catalysed by trans-cinnamate 4-monooxygenase: 127759864, 127763525, 127763584, 127773908.
* p-Coumaroyl-CoA => p-Coumaroyl quinic acid. p-Coumaroyl-CoA + Quinate <=> CoA + p-Coumaroyl quinic acid (R07432, EC 2.3.1.133). Catalysed by shikimate O-hydroxycinnamoyltransferase: 127777467, 127782828, 127784534.
* p-Coumaroyl quinic acid => Chlorogenate. p-Coumaroyl quinic acid + [Reduced NADPH---hemoprotein reductase] + Oxygen <=> Chlorogenate + [Oxidized NADPH---hemoprotein reductase] + H2O (R04342, EC 1.14.14.96). Catalysed by 5-O-(4-coumaroyl)-D-quinate 3'-monooxygenase: 127752952, 127773835.
* Chlorogenate => Caffeoyl-CoA. Caffeoyl-CoA + Quinate <=> CoA + Chlorogenate (R01945, EC 2.3.1.133). Catalysed by shikimate O-hydroxycinnamoyltransferase: 127777467, 127782828, 127784534.
* Caffeoyl-CoA => Caffeic aldehyde. Caffeic aldehyde + CoA + NADP+ <=> Caffeoyl-CoA + NADPH + H+ (R01941, EC 1.2.1.44). Catalysed by cinnamoyl-CoA reductase: 127762802, 127763713, 127763785, 127763790, 127763803, 127763845, 127772618, 127781549, 127781706, 127783572, 127783999, 127784099, 127784856.
* Caffeic aldehyde => Caffeyl alcohol. Caffeic aldehyde + NADPH + H+ <=> Caffeyl alcohol + NADP+ (R06571, EC 1.1.1.195). Catalysed by cinnamyl-alcohol dehydrogenase: 127753513, 127763653, 127766134, 127769286, 127769622, 127781575, 127784737, 127784738, 127784893, 127784923, 127785670.
* Caffeyl alcohol => Coniferyl alcohol. Caffeyl alcohol + S-Adenosyl-L-methionine <=> Coniferyl alcohol + S-Adenosyl-L-homocysteine (R06575, EC 2.1.1.68). Catalysed by caffeic acid 3-O-methyltransferase / acetylserotonin O-methyltransferase / flavone 3'-O-methyltransferase: 127782194.
* Coniferyl alcohol <=> Guaiacyl lignin (R02596, EC 1.11.1.7). Catalysed by peroxidase: 127752589, 127752815, 127752999, 127753221, 127754462, 127754463, 127754543, 127754920, 127756539, 127757192, 127757199, 127758661, 127758678, 127758871, 127760084, 127760163, 127760254, 127760339, 127760473, 127760523, 127761305, 127761994, 127762692, 127762886, 127762887, 127762888, 127763247, 127763880, 127764305, 127764306, 127765102, 127765246, 127765347, 127765505, 127765682, 127765683, 127765798, 127765820, 127765822, 127765836, 127765927, 127766031, 127766422, 127767249, 127767628, 127767682, 127767764, 127767776, 127768003, 127768006, 127768130, 127768300, 127768477, 127769300, 127769464, 127769792, 127769981, 127770084, 127770441, 127770443, 127771010, 127771857, 127772093, 127772157, 127772212, 127772625, 127772984, 127773032, 127773066, 127773068, 127773069, 127773070, 127773188, 127773197, 127773207, 127773215, 127773968, 127774974, 127775054, 127775370, 127775433, 127776418, 127776609, 127776610, 127776611, 127776966, 127777255, 127777293, 127777300, 127777317, 127777570, 127777580, 127777628, 127777646, 127777706, 127778097, 127778136, 127778137, 127778391, 127778663, 127778855, 127778856, 127778857, 127779217, 127779218, 127779219, 127779220, 127779753, 127779770, 127779806, 127780396, 127780403, 127780489, 127780759, 127780907, 127780908, 127780909, 127781500, 127781622, 127781801, 127783225, 127784414, 127785339, 127785347, 127785399, 127785736, 127785764.
* Coniferyl alcohol => 5-Hydroxyconiferyl alcohol. Coniferyl alcohol + NADPH + H+ + Oxygen <=> 5-Hydroxyconiferyl alcohol + NADP+ + H2O (R06573, EC 1.14.13.-). Catalysed by ferulate-5-hydroxylase: 127767641, 127785781.
* 5-Hydroxyconiferyl alcohol => Sinapyl alcohol. 5-Hydroxyconiferyl alcohol + S-Adenosyl-L-methionine <=> Sinapyl alcohol + S-Adenosyl-L-homocysteine (R06577, EC 2.1.1.68). Catalysed by caffeic acid 3-O-methyltransferase / acetylserotonin O-methyltransferase / flavone 3'-O-methyltransferase: 127782194.
* Sinapyl alcohol <=> Syringyl lignin (R03919, EC 1.11.1.7). Catalysed by peroxidase: 127752589, 127752815, 127752999, 127753221, 127754462, 127754463, 127754543, 127754920, 127756539, 127757192, 127757199, 127758661, 127758678, 127758871, 127760084, 127760163, 127760254, 127760339, 127760473, 127760523, 127761305, 127761994, 127762692, 127762886, 127762887, 127762888, 127763247, 127763880, 127764305, 127764306, 127765102, 127765246, 127765347, 127765505, 127765682, 127765683, 127765798, 127765820, 127765822, 127765836, 127765927, 127766031, 127766422, 127767249, 127767628, 127767682, 127767764, 127767776, 127768003, 127768006, 127768130, 127768300, 127768477, 127769300, 127769464, 127769792, 127769981, 127770084, 127770441, 127770443, 127771010, 127771857, 127772093, 127772157, 127772212, 127772625, 127772984, 127773032, 127773066, 127773068, 127773069, 127773070, 127773188, 127773197, 127773207, 127773215, 127773968, 127774974, 127775054, 127775370, 127775433, 127776418, 127776609, 127776610, 127776611, 127776966, 127777255, 127777293, 127777300, 127777317, 127777570, 127777580, 127777628, 127777646, 127777706, 127778097, 127778136, 127778137, 127778391, 127778663, 127778855, 127778856, 127778857, 127779217, 127779218, 127779219, 127779220, 127779753, 127779770, 127779806, 127780396, 127780403, 127780489, 127780759, 127780907, 127780908, 127780909, 127781500, 127781622, 127781801, 127783225, 127784414, 127785339, 127785347, 127785399, 127785736, 127785764.
* 5-Hydroxyconiferyl alcohol <=> 5-Hydroxy-guaiacyl lignin (R07443, EC 1.11.1.7). Catalysed by peroxidase: 127752589, 127752815, 127752999, 127753221, 127754462, 127754463, 127754543, 127754920, 127756539, 127757192, 127757199, 127758661, 127758678, 127758871, 127760084, 127760163, 127760254, 127760339, 127760473, 127760523, 127761305, 127761994, 127762692, 127762886, 127762887, 127762888, 127763247, 127763880, 127764305, 127764306, 127765102, 127765246, 127765347, 127765505, 127765682, 127765683, 127765798, 127765820, 127765822, 127765836, 127765927, 127766031, 127766422, 127767249, 127767628, 127767682, 127767764, 127767776, 127768003, 127768006, 127768130, 127768300, 127768477, 127769300, 127769464, 127769792, 127769981, 127770084, 127770441, 127770443, 127771010, 127771857, 127772093, 127772157, 127772212, 127772625, 127772984, 127773032, 127773066, 127773068, 127773069, 127773070, 127773188, 127773197, 127773207, 127773215, 127773968, 127774974, 127775054, 127775370, 127775433, 127776418, 127776609, 127776610, 127776611, 127776966, 127777255, 127777293, 127777300, 127777317, 127777570, 127777580, 127777628, 127777646, 127777706, 127778097, 127778136, 127778137, 127778391, 127778663, 127778855, 127778856, 127778857, 127779217, 127779218, 127779219, 127779220, 127779753, 127779770, 127779806, 127780396, 127780403, 127780489, 127780759, 127780907, 127780908, 127780909, 127781500, 127781622, 127781801, 127783225, 127784414, 127785339, 127785347, 127785399, 127785736, 127785764.
* Caffeic aldehyde => Coniferyl aldehyde. Caffeic aldehyde + S-Adenosyl-L-methionine <=> Coniferyl aldehyde + S-Adenosyl-L-homocysteine (R06574, EC 2.1.1.68). Catalysed by caffeic acid 3-O-methyltransferase / acetylserotonin O-methyltransferase / flavone 3'-O-methyltransferase: 127782194.
* Coniferyl aldehyde => Ferulate. Coniferyl aldehyde + H2O + NAD+ <=> Ferulate + NADH + H+ (R05700, EC 1.2.1.68). Catalysed by coniferyl-aldehyde dehydrogenase: 127754141, 127761309, 127777278.
* Ferulate => Feruloyl-CoA. ATP + Ferulate + CoA <=> AMP + Diphosphate + Feruloyl-CoA (R02194, EC 6.2.1.12). Catalysed by 4-coumarate--CoA ligase: 127760736, 127762258, 127762635, 127768243, 127768603, 127771519, 127776248, 127780812, 127781234, 127781675, 127782312, 127786133.
* 5-Hydroxyferuloyl-CoA => 5-Hydroxyconiferaldehyde. 5-Hydroxyferuloyl-CoA + NADPH + H+ <=> 5-Hydroxyconiferaldehyde + CoA + NADP+ (R06569, EC 1.2.1.44). Catalysed by cinnamoyl-CoA reductase: 127762802, 127763713, 127763785, 127763790, 127763803, 127763845, 127772618, 127781549, 127781706, 127783572, 127783999, 127784099, 127784856.
* 5-Hydroxyconiferaldehyde => 5-Hydroxyconiferyl alcohol. 5-Hydroxyconiferaldehyde + NADPH + H+ <=> 5-Hydroxyconiferyl alcohol + NADP+ (R06570, EC 1.1.1.195). Catalysed by cinnamyl-alcohol dehydrogenase: 127753513, 127763653, 127766134, 127769286, 127769622, 127781575, 127784737, 127784738, 127784893, 127784923, 127785670.
* 5-Hydroxyferuloyl-CoA => Sinapoyl-CoA. 5-Hydroxyferuloyl-CoA + S-Adenosyl-L-methionine <=> Sinapoyl-CoA + S-Adenosyl-L-homocysteine (R06578, EC 2.1.1.104). Catalysed by caffeoyl-CoA O-methyltransferase: 127776329, 127784829.
* Sinapoyl-CoA => Sinapoyl aldehyde. Sinapoyl aldehyde + CoA + NADP+ <=> Sinapoyl-CoA + NADPH + H+ (R02220, EC 1.2.1.44). Catalysed by cinnamoyl-CoA reductase: 127762802, 127763713, 127763785, 127763790, 127763803, 127763845, 127772618, 127781549, 127781706, 127783572, 127783999, 127784099, 127784856.
* Sinapoyl aldehyde => Sinapate. Sinapoyl aldehyde + NAD+ + H2O <=> Sinapate + NADH + H+ (R07441, EC 1.2.1.68). Catalysed by coniferyl-aldehyde dehydrogenase: 127754141, 127761309, 127777278.
* Sinapate => Sinapoyl-CoA. ATP + Sinapate + CoA <=> AMP + Diphosphate + Sinapoyl-CoA (R02221, EC 6.2.1.12). Catalysed by 4-coumarate--CoA ligase: 127760736, 127762258, 127762635, 127768243, 127768603, 127771519, 127776248, 127780812, 127781234, 127781675, 127782312, 127786133.
* Sinapoyl aldehyde => Sinapate. Sinapoyl aldehyde + NADP+ + H2O <=> Sinapate + NADPH + H+ (R07442, EC 1.2.1.68). Catalysed by coniferyl-aldehyde dehydrogenase: 127754141, 127761309, 127777278.
* Ferulate => 5-Hydroxyferulic acid. Ferulate + NADPH + H+ + Oxygen <=> 5-Hydroxyferulic acid + NADP+ + H2O (R07440, EC 1.14.13.-). Catalysed by ferulate-5-hydroxylase: 127767641, 127785781.
* 5-Hydroxyferulic acid => Sinapate. S-Adenosyl-L-methionine + 5-Hydroxyferulic acid <=> S-Adenosyl-L-homocysteine + Sinapate (R02379, EC 2.1.1.68). Catalysed by caffeic acid 3-O-methyltransferase / acetylserotonin O-methyltransferase / flavone 3'-O-methyltransferase: 127782194.
* 5-Hydroxyferulic acid => 5-Hydroxyferuloyl-CoA. 5-Hydroxyferulic acid + CoA + ATP <=> 5-Hydroxyferuloyl-CoA + AMP + Diphosphate (R06583, EC 6.2.1.12). Catalysed by 4-coumarate--CoA ligase: 127760736, 127762258, 127762635, 127768243, 127768603, 127771519, 127776248, 127780812, 127781234, 127781675, 127782312, 127786133.
* Coniferyl aldehyde => Ferulate. Coniferyl aldehyde + H2O + NADP+ <=> Ferulate + NADPH + H+ (R05701, EC 1.2.1.68). Catalysed by coniferyl-aldehyde dehydrogenase: 127754141, 127761309, 127777278.
* Caffeate => Caffeoyl-CoA. ATP + Caffeate + CoA <=> AMP + Diphosphate + Caffeoyl-CoA (R01943, EC 6.2.1.12). Catalysed by 4-coumarate--CoA ligase: 127760736, 127762258, 127762635, 127768243, 127768603, 127771519, 127776248, 127780812, 127781234, 127781675, 127782312, 127786133.
* Caffeate => Ferulate. S-Adenosyl-L-methionine + Caffeate <=> S-Adenosyl-L-homocysteine + Ferulate (R03366, EC 2.1.1.68). Catalysed by caffeic acid 3-O-methyltransferase / acetylserotonin O-methyltransferase / flavone 3'-O-methyltransferase: 127782194.
* 4-Coumaryl alcohol <=> p-Hydroxyphenyl lignin (R04007, EC 1.11.1.7). Catalysed by peroxidase: 127752589, 127752815, 127752999, 127753221, 127754462, 127754463, 127754543, 127754920, 127756539, 127757192, 127757199, 127758661, 127758678, 127758871, 127760084, 127760163, 127760254, 127760339, 127760473, 127760523, 127761305, 127761994, 127762692, 127762886, 127762887, 127762888, 127763247, 127763880, 127764305, 127764306, 127765102, 127765246, 127765347, 127765505, 127765682, 127765683, 127765798, 127765820, 127765822, 127765836, 127765927, 127766031, 127766422, 127767249, 127767628, 127767682, 127767764, 127767776, 127768003, 127768006, 127768130, 127768300, 127768477, 127769300, 127769464, 127769792, 127769981, 127770084, 127770441, 127770443, 127771010, 127771857, 127772093, 127772157, 127772212, 127772625, 127772984, 127773032, 127773066, 127773068, 127773069, 127773070, 127773188, 127773197, 127773207, 127773215, 127773968, 127774974, 127775054, 127775370, 127775433, 127776418, 127776609, 127776610, 127776611, 127776966, 127777255, 127777293, 127777300, 127777317, 127777570, 127777580, 127777628, 127777646, 127777706, 127778097, 127778136, 127778137, 127778391, 127778663, 127778855, 127778856, 127778857, 127779217, 127779218, 127779219, 127779220, 127779753, 127779770, 127779806, 127780396, 127780403, 127780489, 127780759, 127780907, 127780908, 127780909, 127781500, 127781622, 127781801, 127783225, 127784414, 127785339, 127785347, 127785399, 127785736, 127785764.
* 5-O-Caffeoylshikimic acid => Caffeate. 5-O-Caffeoylshikimic acid + H2O <=> Caffeate + Shikimate (R10701, EC 3.1.1.-). Catalysed by caffeoylshikimate esterase: 127752498, 127752823, 127754166, 127757777, 127761768, 127772769, 127776438.

[Other genes on the map]
* 127778881: 1-Cys peroxiredoxin
* 127778882: 1-Cys peroxiredoxin

[Modules complete in this genome]
* Flavanone biosynthesis, phenylalanine => naringenin (M00137)
* Monolignol biosynthesis, phenylalanine/tyrosine => monolignol (M00039)
